Carbohydrate-active enzymes of one genome, by CAZy family (locus or protein name [GenBank protein]).
Glycoside Hydrolases (GH) in 13 proteins; GlycosylTransferases (GT) in 22 proteins; Polysaccharide Lyases (PL) in 1 proteins; Carbohydrate Esterases (CE) in 2 proteins; Carbohydrate-Binding Modules (CBM) in 6 proteins

GH1
  RK65_000990 (LacG) [AUU74612.1]
  RK65_005030 [AUU75357.1]
GH13
  RK65_006070 (TreC) [AUU75553.1]
  RK65_011320 [AUU76538.1]
GH32
  RK65_000110 [AUU74457.1]
GH73
  RK65_003530 [AUU75081.1]
  RK65_001605 [AUU76992.1]
  RK65_012715 [AUU76802.1]
  RK65_008820 [AUU76060.1]
  RK65_013940 [AUU77081.1]
GH170
  RK65_004650 [AUU77022.1]
GHnc
  RK65_000440 [AUU74514.1]
  RK65_003095 [AUU74999.1]
GT2
  RK65_004985 [AUU75349.1]
  RK65_007440 [AUU75796.1]
  RK65_003640 (PgaC) [AUU75103.1]
  RK65_003065 [AUU74994.1]
  RK65_007110 [AUU75730.1]
GT4
  RK65_004330 [AUU75228.1]
  RK65_004485 [AUU75257.1]
  RK65_004500 [AUU75260.1]
  RK65_006665 [AUU75649.1]
  RK65_006670 [AUU75650.1]
  RK65_003550 (GtfA) [AUU75085.1]
  RK65_011050 (BshA) [AUU76486.1]
  RK65_008725 [AUU76041.1]
GT8
  RK65_003545 (GtfB) [AUU75084.1]
GT26
  RK65_007090 [AUU75726.1]
GT28
  RK65_010840 [AUU76445.1]
  RK65_008610 [AUU76023.1]
GT51
  RK65_011010 [AUU76478.1]
  RK65_013500 [AUU76908.1]
  RK65_012455 [AUU76755.1]
GT119
  RK65_009135 [AUU76121.1]
  RK65_000370 [AUU74501.1]
PL8
  RK65_001060 [AUU74625.1]
CE4
  RK65_003650 (IcaB) [AUU75105.1]
CE9
  RK65_007425 (NagA) [AUU75793.1]
CBM50
  RK65_007735 [AUU75854.1]
  RK65_004220 (SpA) [AUU75207.1]
  RK65_011180 [AUU76510.1]
  RK65_009860 [AUU76258.1]
CBM50+CBM50
  RK65_007240 [AUU75756.1]
CBM50+CBM50+CBM50
  RK65_006015 [AUU75543.1]

This is Staphylococcus aureus NRS107.